Tricarboxylic acid cycle in Streptomyces boncukensis

Class: Carbohydrate metabolism. Proteins placed by automatic annotation (unreviewed entries).

Sub-pathway: isocitrate from oxaloacetate
Step 1 of 2: citrate synthase (unknown stereospecificity) (EC 2.3.3.16); citrate (Si)-synthase (EC 2.3.3.1). Genes: G5C65_03050 (A0A6G4WRU3)
  oxaloacetate + acetyl-CoA + H2O = citrate + CoA + H(+) [RHEA:16845]
Step 2 of 2: aconitate hydratase (EC 4.2.1.3). Genes: acnA (G5C65_01400, A0A6G4WQX2)
  citrate = D-threo-isocitrate [RHEA:10336]

Sub-pathway: succinyl-CoA from 2-oxoglutarate (dehydrogenase route)
Step 1 of 1: dihydrolipoyllysine-residue succinyltransferase (EC 2.3.1.61); oxoglutarate dehydrogenase (succinyl-transferring) (EC 1.2.4.2); 2-oxoglutarate decarboxylase (EC 4.1.1.71); 2-hydroxy-3-oxoadipate synthase (EC 2.2.1.5). Genes: G5C65_20885 (A0A6G4X0I6)
  N(6)-[(R)-dihydrolipoyl]-L-lysyl-[protein] + succinyl-CoA = N(6)-[(R)-S(8)-succinyldihydrolipoyl]-L-lysyl-[protein] + CoA [RHEA:15213]
  N(6)-[(R)-lipoyl]-L-lysyl-[protein] + 2-oxoglutarate + H(+) = N(6)-[(R)-S(8)-succinyldihydrolipoyl]-L-lysyl-[protein] + CO2 [RHEA:12188]
  2-oxoglutarate + H(+) = succinate semialdehyde + CO2 [RHEA:10524]
  glyoxylate + 2-oxoglutarate + H(+) = 2-hydroxy-3-oxoadipate + CO2 [RHEA:14341]

Sub-pathway: succinate from succinyl-CoA (ligase route)
Step 1 of 1: succinate--CoA ligase (ADP-forming) (EC 6.2.1.5); succinate--CoA ligase (GDP-forming) (EC 6.2.1.4). Genes: sucC (G5C65_30935, A0A6G4X761), sucD (G5C65_30940, A0A6G4X7Q0)
  succinate + ATP + CoA = succinyl-CoA + ADP + phosphate [RHEA:17661]
  GTP + succinate + CoA = succinyl-CoA + GDP + phosphate [RHEA:22120]

Sub-pathway: fumarate from succinate (eukaryal route)
Step 1 of 1: succinate dehydrogenase (EC 1.3.5.1). Genes: G5C65_16370 (A0A6G4WYG0)
  a quinone + succinate = fumarate + a quinol [RHEA:40523]

Sub-pathway: (S)-malate from fumarate
Step 1 of 1: fumarate hydratase (EC 4.2.1.2). Genes: fumC (G5C65_20800, A0A6G4WZN4)
  (S)-malate = fumarate + H2O [RHEA:12460]

Not placed at a step:
Other members. Genes: G5C65_20555 (A0A6G4X212)
